Nitrate reduction (assimilation) in Oryzisolibacter propanilivorax

Class: Nitrogen metabolism. Proteins placed by automatic annotation (unreviewed entries).

Other members. Genes: SAMN05428957_101132 (A0A1G9P123)
